# Chromatin organisation > post-translational histone modification > histone deacetylation > HD1 histone deacetylase family > class-II histone deacetylase

Organism: Glycine max
Source: MapMan bin assignment (PLAZA 5.0)

Genes assigned to this bin (6):
HDA14, HDA15, HDA17, HDA5, HDA6, HDA8

Identifier: 12.3.2.1.2
Parent bin: Chromatin organisation > post-translational histone modification > histone deacetylation > HD1 histone deacetylase family
